Organism: Actinidia chinensis
Source: PlantRegMap
Method: promoter scan with the factor's binding motif, no further support

Genes with the motif in their promoter (1170):
Achn093461, Achn383641, Achn000681, Achn036481, Achn046881, Achn089471, Achn321771, Achn260841, Achn251511, Achn063321, Achn359661, Achn388961, Achn334041, Achn067291, Achn098151, Achn162051, Achn110811, Achn031911, Achn298811, Achn246221, Achn316751, Achn033491, Achn193081, Achn296651, Achn258821,
Achn173241, Achn190971, Achn106321, Achn025801, Achn233001, Achn141061, Achn374161, Achn214561, Achn043411, Achn297441, Achn163591, Achn213161, Achn138711, Achn109971, Achn075231, Achn076391, Achn269781, Achn015131, Achn224341, Achn314151, Achn311741, Achn131281, Achn191411, Achn093871, Achn177261,
Achn081501, Achn003241, Achn108251, Achn229991, Achn205361, Achn261181, Achn040921, Achn123411, Achn121981, Achn264951, Achn045611, Achn143331, Achn252891, Achn075611, Achn268591, Achn023581, Achn137041, Achn010331, Achn144691, Achn126201, Achn088041, Achn175211, Achn140231, Achn259641, Achn289441,
Achn137841, Achn386661, Achn082491, Achn120521, Achn192061, Achn023981, Achn329821, Achn152571, Achn110501, Achn199111, Achn171791, Achn214131, Achn241151, Achn004751, Achn201011, Achn321361, Achn348151, Achn242321, Achn145011, Achn375951, Achn114941, Achn145531, Achn229701, Achn273801, Achn005361,
Achn229661, Achn378281, Achn113321, Achn154651, Achn005851, Achn004341, Achn348521, Achn096451, Achn010871, Achn134531, Achn268061, Achn212661, Achn153251, Achn191891, Achn333781, Achn390861, Achn132911, Achn250591, Achn247481, Achn164761, Achn080941, Achn306471, Achn016971, Achn106911, Achn119391,
Achn347801, Achn224051, Achn078001, Achn244991, Achn043531, Achn051131, Achn231991, Achn281021, Achn190901, Achn178031, Achn316321, Achn360641, Achn193221, Achn050861, Achn170551, Achn147311, Achn094111, Achn289361, Achn167451, Achn263231, Achn372461, Achn040931, Achn002391, Achn151581, Achn250081,
Achn232821, Achn078811, Achn226931, Achn080951, Achn297001, Achn262251, Achn141401, Achn026741, Achn040241, Achn325361, Achn262741, Achn354351, Achn286921, Achn187901, Achn118901, Achn052981, Achn047711, Achn369861, Achn378011, Achn256351, Achn036831, Achn383281, Achn133491, Achn251831, Achn007051,
Achn266981, Achn057461, Achn236751, Achn053011, Achn031641, Achn010621, Achn181741, Achn113961, Achn150221, Achn240781, Achn225771, Achn056671, Achn053951, Achn158761, Achn281511, Achn288411, Achn139651, Achn346151, Achn055171, Achn172621, Achn163771, Achn093991, Achn141921, Achn202781, Achn341181,
Achn262811, Achn015581, Achn166661, Achn194551, Achn148921, Achn099441, Achn219891, Achn212131, Achn033021, Achn000011, Achn187061, Achn227461, Achn266371, Achn184151, Achn229061, Achn115841, Achn208771, Achn017071, Achn126631, Achn122221, Achn021571, Achn130751, Achn129351, Achn200021, Achn229181,
Achn015271, Achn159131, Achn317201, Achn234101, Achn182921, Achn370781, Achn335231, Achn161231, Achn293891, Achn153151, Achn035081, Achn121851, Achn353131, Achn058341, Achn212651, Achn068351, Achn303591, Achn060541, Achn257971, Achn181921, Achn193711, Achn012941, Achn300221, Achn152871, Achn306991,
Achn011241, Achn276901, Achn053081, Achn109611, Achn141161, Achn372771, Achn152891, Achn267101, Achn326561, Achn340031, Achn285001, Achn373971, Achn152481, Achn058951, Achn199411, Achn284081, Achn273381, Achn119641, Achn019831, Achn249471, Achn168861, Achn252871, Achn205471, Achn217361, Achn171431,
Achn160321, Achn328971, Achn152301, Achn094251, Achn209701, Achn005411, Achn054391, Achn112731, Achn191571, Achn117191, Achn208141, Achn309531, Achn302231, Achn279541, Achn048351, Achn259211, Achn111641, Achn111501, Achn084501, Achn373321, Achn220631, Achn045221, Achn045481, Achn028281, Achn304711,
Achn104571, Achn340571, Achn362421, Achn373011, Achn014671, Achn100691, Achn031121, Achn025661, Achn151501, Achn304721, Achn266321, Achn108331, Achn169331, Achn280081, Achn017121, Achn329651, Achn323531, Achn122791, Achn025311, Achn172271, Achn113011, Achn223371, Achn151061, Achn119491, Achn187071,
Achn252851, Achn174231, Achn139831, Achn022061, Achn277451, Achn325671, Achn217211, Achn236361, Achn225611, Achn286911, Achn003151, Achn067771, Achn013501, Achn379561, Achn236851, Achn143581, Achn272831, Achn246901, Achn182861, Achn282061, Achn310031, Achn240771, Achn046781, Achn082141, Achn147481,
Achn292571, Achn317511, Achn202761, Achn354821, Achn334811, Achn024811, Achn278191, Achn021661, Achn262091, Achn244691, Achn141051, Achn083461, Achn380641, Achn081511, Achn271551, Achn073081, Achn049231, Achn147701, Achn152131, Achn110751, Achn039871, Achn217661, Achn384701, Achn178611, Achn199041,
Achn027801, Achn149841, Achn139861, Achn378611, Achn084511, Achn319111, Achn284611, Achn168771, Achn299681, Achn016391, Achn309931, Achn297931, Achn203871, Achn036381, Achn040611, Achn314191, Achn100611, Achn005971, Achn209671, Achn166151, Achn012911, Achn301991, Achn015101, Achn326431, Achn182171,
Achn018031, Achn220421, Achn013171, Achn278421, Achn021451, Achn139371, Achn167061, Achn235521, Achn182151, Achn208051, Achn089201, Achn101741, Achn262221, Achn150431, Achn106071, Achn378571, Achn131701, Achn060261, Achn234291, Achn257701, Achn313181, Achn147781, Achn274361, Achn135331, Achn173721,
Achn044781, Achn144001, Achn074031, Achn387551, Achn247401, Achn301251, Achn235171, Achn161831, Achn105651, Achn211781, Achn193261, Achn264101, Achn040641, Achn303151, Achn113331, Achn355391, Achn066501, Achn180541, Achn388461, Achn117931, Achn110741, Achn214171, Achn297381, Achn189231, Achn254411,
Achn366681, Achn060701, Achn287801, Achn003781, Achn356351, Achn292161, Achn169111, Achn203421, Achn063131, Achn204461, Achn050201, Achn358531, Achn172231, Achn148251, Achn094551, Achn156141, Achn108901, Achn143771, Achn349921, Achn205401, Achn032761, Achn306901, Achn181141, Achn191131, Achn297631,
Achn326591, Achn021601, Achn285741, Achn024821, Achn200411, Achn110021, Achn386801, Achn026161, Achn000061, Achn165941, Achn381381, Achn206731, Achn139041, Achn121001, Achn116621, Achn038411, Achn198891, Achn234181, Achn014341, Achn149071, Achn082351, Achn254501, Achn105521, Achn165111, Achn211901,
Achn219161, Achn337241, Achn005921, Achn211181, Achn203411, Achn315611, Achn060571, Achn019611, Achn317211, Achn287111, Achn114221, Achn166701, Achn177881, Achn107491, Achn005961, Achn126521, Achn262621, Achn056481, Achn029541, Achn344991, Achn211911, Achn155231, Achn028771, Achn131111, Achn311521,
Achn352361, Achn336941, Achn352231, Achn232511, Achn277381, Achn173581, Achn045811, Achn232271, Achn108821, Achn024061, Achn207251, Achn045011, Achn100371, Achn201081, Achn214861, Achn133001, Achn177591, Achn075101, Achn350981, Achn218591, Achn094451, Achn368471, Achn328591, Achn181341, Achn261761,
Achn219601, Achn331891, Achn191171, Achn211651, Achn301851, Achn001361, Achn173271, Achn348731, Achn102161, Achn284681, Achn000391, Achn194951, Achn048911, Achn295941, Achn063291, Achn025831, Achn088651, Achn259101, Achn379901, Achn363511, Achn097951, Achn059551, Achn187881, Achn355381, Achn184401,
Achn339051, Achn021441, Achn233171, Achn273981, Achn046911, Achn349611, Achn349811, Achn016811, Achn204531, Achn226841, Achn035191, Achn190431, Achn240651, Achn001541, Achn364251, Achn076211, Achn243791, Achn238871, Achn340601, Achn043071, Achn318101, Achn063781, Achn129221, Achn062631, Achn179941,
Achn388601, Achn178911, Achn110081, Achn143161, Achn172071, Achn162711, Achn329961, Achn203501, Achn360101, Achn234711, Achn318951, Achn025871, Achn314081, Achn043261, Achn285631, Achn303231, Achn371981, Achn374281, Achn258001, Achn061431, Achn167651, Achn188631, Achn025971, Achn078231, Achn223981,
Achn356431, Achn282381, Achn163681, Achn378731, Achn226721, Achn379991, Achn339031, Achn319321, Achn032361, Achn377441, Achn221591, Achn174011, Achn133991, Achn234541, Achn278161, Achn256761, Achn195341, Achn220361, Achn201851, Achn200071, Achn085241, Achn204111, Achn017951, Achn194161, Achn038501,
Achn370191, Achn166281, Achn210561, Achn070391, Achn346231, Achn310481, Achn319101, Achn025261, Achn241451, Achn233741, Achn205961, Achn187861, Achn287051, Achn294271, Achn136661, Achn107001, Achn025851, Achn119901, Achn309001, Achn373781, Achn091491, Achn078421, Achn091511, Achn308201, Achn177621,
Achn260951, Achn044571, Achn012111, Achn076791, Achn072671, Achn247301, Achn114011, Achn232711, Achn008521, Achn331701, Achn240461, Achn313081, Achn084941, Achn163431, Achn203351, Achn276461, Achn070511, Achn351641, Achn062761, Achn158201, Achn071341, Achn297341, Achn247141, Achn143111, Achn132971,
Achn223281, Achn183531, Achn033671, Achn241591, Achn041801, Achn291261, Achn307631, Achn040461, Achn328501, Achn119721, Achn077631, Achn220101, Achn108771, Achn120591, Achn053601, Achn386511, Achn006331, Achn167811, Achn326611, Achn064531, Achn088531, Achn278351, Achn250601, Achn246161, Achn030641,
Achn204271, Achn099311, Achn286371, Achn134171, Achn337071, Achn232791, Achn370561, Achn201281, Achn376441, Achn153771, Achn365891, Achn155811, Achn230661, Achn104941, Achn155501, Achn143151, Achn131091, Achn127371, Achn033101, Achn176771, Achn227451, Achn274391, Achn196281, Achn193911, Achn099131,
Achn010261, Achn286931, Achn005381, Achn198101, Achn152951, Achn087031, Achn329151, Achn012741, Achn169871, Achn066941, Achn234431, Achn224981, Achn181951, Achn353001, Achn031301, Achn383451, Achn371061, Achn388101, Achn282301, Achn365191, Achn235991, Achn338601, Achn274751, Achn221421, Achn035041,
Achn118981, Achn297261, Achn207381, Achn195951, Achn123631, Achn219011, Achn275101, Achn310161, Achn060211, Achn173401, Achn086161, Achn165981, Achn324841, Achn235841, Achn102391, Achn024501, Achn260371, Achn336981, Achn077761, Achn303191, Achn059831, Achn140251, Achn100721, Achn003511, Achn277471,
Achn298991, Achn113101, Achn169491, Achn189781, Achn016851, Achn147891, Achn251851, Achn055361, Achn076021, Achn101791, Achn109291, Achn090661, Achn388001, Achn074221, Achn065871, Achn370091, Achn109991, Achn286561, Achn119921, Achn111301, Achn179071, Achn312121, Achn261821, Achn046461, Achn163721,
Achn074071, Achn306651, Achn380671, Achn374111, Achn136021, Achn070771, Achn367611, Achn142711, Achn034951, Achn036001, Achn249601, Achn247821, Achn197821, Achn104791, Achn322721, Achn062421, Achn122981, Achn003651, Achn071861, Achn338381, Achn285441, Achn019111, Achn305691, Achn043981, Achn334311,
Achn001951, Achn038091, Achn243711, Achn091501, Achn354691, Achn326101, Achn248451, Achn296011, Achn293731, Achn203381, Achn008591, Achn343211, Achn175231, Achn386631, Achn375881, Achn308121, Achn173011, Achn039441, Achn346081, Achn234561, Achn383301, Achn230111, Achn373851, Achn249461, Achn298881,
Achn131001, Achn007611, Achn305451, Achn388071, Achn122461, Achn347011, Achn304041, Achn000121, Achn045171, Achn215551, Achn195851, Achn307991, Achn047251, Achn201071, Achn171451, Achn387591, Achn010021, Achn164561, Achn122501, Achn090081, Achn016081, Achn220331, Achn318091, Achn273291, Achn072441,
Achn347441, Achn150541, Achn054241, Achn094771, Achn176821, Achn279691, Achn329291, Achn283281, Achn245321, Achn272721, Achn358621, Achn066951, Achn078011, Achn112971, Achn044131, Achn121131, Achn299671, Achn003831, Achn038821, Achn113971, Achn167361, Achn278591, Achn145251, Achn282261, Achn372481,
Achn014141, Achn002361, Achn383611, Achn270371, Achn253141, Achn097461, Achn241141, Achn218961, Achn239021, Achn245701, Achn202871, Achn092541, Achn051371, Achn259261, Achn139871, Achn190201, Achn358541, Achn036531, Achn266601, Achn247341, Achn386981, Achn047041, Achn286981, Achn204281, Achn169181,
Achn236091, Achn195411, Achn347581, Achn279911, Achn278011, Achn339471, Achn155361, Achn231041, Achn240631, Achn212411, Achn086361, Achn165851, Achn284051, Achn005131, Achn079231, Achn135031, Achn268161, Achn267761, Achn305061, Achn100811, Achn087251, Achn234771, Achn364641, Achn115051, Achn039701,
Achn124271, Achn146811, Achn282021, Achn299301, Achn027171, Achn060591, Achn283761, Achn240131, Achn151811, Achn032661, Achn224471, Achn283671, Achn028461, Achn371691, Achn381761, Achn165831, Achn127471, Achn007411, Achn112941, Achn334581, Achn174171, Achn302711, Achn077321, Achn172551, Achn150281,
Achn139761, Achn263711, Achn010441, Achn136501, Achn287241, Achn316381, Achn095241, Achn310801, Achn371831, Achn117211, Achn096921, Achn229941, Achn147561, Achn385811, Achn233581, Achn177381, Achn341261, Achn064341, Achn256651, Achn355031, Achn317871, Achn385331, Achn067501, Achn147951, Achn104551,
Achn135041, Achn030081, Achn139401, Achn160601, Achn256261, Achn110621, Achn135571, Achn128801, Achn211931, Achn117941, Achn120251, Achn224431, Achn186921, Achn257821, Achn334731, Achn118201, Achn320501, Achn123251, Achn114731, Achn207731, Achn369801, Achn130451, Achn164291, Achn302331, Achn323991,
Achn275521, Achn186971, Achn014901, Achn388721, Achn103921, Achn025841, Achn317181, Achn138331, Achn116661, Achn000951, Achn025981, Achn060981, Achn226531, Achn145321, Achn182941, Achn109191, Achn113831, Achn042461, Achn141751, Achn383441, Achn322281, Achn252801, Achn212971, Achn389851, Achn083971,
Achn199301, Achn351331, Achn006711, Achn289291, Achn369431, Achn168671, Achn036121, Achn158121, Achn064651, Achn351111, Achn290361, Achn077441, Achn269301, Achn328761, Achn092131, Achn372831, Achn263291, Achn368931, Achn100601, Achn189481, Achn187691, Achn069381, Achn329871, Achn144571, Achn339441,
Achn158721, Achn246811, Achn152441, Achn002051, Achn034401, Achn160651, Achn262321, Achn008211, Achn256861, Achn095771, Achn354511, Achn106511, Achn079011, Achn258761, Achn003671, Achn386131, Achn345101, Achn023001, Achn168461, Achn330471, Achn115221, Achn246661, Achn055271, Achn261161, Achn232641,
Achn146121, Achn106951, Achn048691, Achn102701, Achn324241, Achn094171, Achn152621, Achn027451, Achn031721, Achn284221, Achn233491, Achn191691, Achn337741, Achn201751, Achn026071, Achn134651, Achn103641, Achn262381, Achn367541, Achn350861, Achn190061, Achn379551, Achn055691, Achn212571, Achn144241,
Achn169751, Achn211361, Achn025141, Achn126321, Achn187651, Achn294931, Achn218971, Achn021941, Achn129601, Achn110861, Achn330571, Achn024991, Achn324611, Achn135271, Achn228641, Achn143571, Achn187211, Achn163501, Achn053821, Achn096631

Regulon: Achn131571 targets
